# Valine, leucine and isoleucine biosynthesis - Acinetobacter larvae
KEGG pathway ala00290
Organism: Acinetobacter larvae (Prokaryotes > Bacteria > other Gammaproteobacteria > Acinetobacter)
Derived from the reference map by orthology, which does not show that the pathway is active here.
Class: Metabolism > Amino acid metabolism

Valine/isoleucine biosynthesis, pyruvate => valine / 2-oxobutanoate => isoleucine (module M00019, complete in this genome)
(1) Pyruvate => (S)-2-Acetolactate. (S)-2-Acetolactate + CO2 <=> 2 Pyruvate (R00226, EC 2.2.1.6). Catalysed by acetolactate synthase I/II/III large subunit: BFG52_11165, BFG52_13200; acetolactate synthase I/III small subunit: BFG52_13195.
(2) (S)-2-Acetolactate <=> 3-Hydroxy-3-methyl-2-oxobutanoic acid (R05071, EC 1.1.1.86). Catalysed by ketol-acid reductoisomerase: BFG52_13190.
(3) 3-Hydroxy-3-methyl-2-oxobutanoic acid <=> (R)-2,3-Dihydroxy-3-methylbutanoate. (R)-2,3-Dihydroxy-3-methylbutanoate + NADP+ <=> 3-Hydroxy-3-methyl-2-oxobutanoic acid + NADPH + H+ (R04440, EC 1.1.1.86). Catalysed by ketol-acid reductoisomerase: BFG52_13190.
  Alternative to steps 2-3: (S)-2-Acetolactate => (R)-2,3-Dihydroxy-3-methylbutanoate. (R)-2,3-Dihydroxy-3-methylbutanoate + NADP+ <=> (S)-2-Acetolactate + NADPH + H+ (R04439, EC 1.1.1.86). Catalysed by ketol-acid reductoisomerase: BFG52_13190.
(4) (R)-2,3-Dihydroxy-3-methylbutanoate => 3-Methyl-2-oxobutanoic acid. (R)-2,3-Dihydroxy-3-methylbutanoate <=> 3-Methyl-2-oxobutanoic acid + H2O (R04441, EC 4.2.1.9). Catalysed by dihydroxy-acid dehydratase: BFG52_00175.
(5) 3-Methyl-2-oxobutanoic acid => L-Valine. L-Valine + 2-Oxoglutarate <=> 3-Methyl-2-oxobutanoic acid + L-Glutamate (R01214, EC 2.6.1.42). Catalysed by branched-chain amino acid aminotransferase: BFG52_03215.
(6) New starting compound: 2-Oxobutanoate => (S)-2-Aceto-2-hydroxybutanoate. Pyruvate + 2-Oxobutanoate <=> (S)-2-Aceto-2-hydroxybutanoate + CO2 (R08648, EC 2.2.1.6). Catalysed by acetolactate synthase I/II/III large subunit: BFG52_11165, BFG52_13200; acetolactate synthase I/III small subunit: BFG52_13195.
(7) (S)-2-Aceto-2-hydroxybutanoate <=> (R)-3-Hydroxy-3-methyl-2-oxopentanoate (R05069, EC 1.1.1.86). Catalysed by ketol-acid reductoisomerase: BFG52_13190.
(8) (R)-3-Hydroxy-3-methyl-2-oxopentanoate <=> (R)-2,3-Dihydroxy-3-methylpentanoate. (R)-2,3-Dihydroxy-3-methylpentanoate + NADP+ <=> (R)-3-Hydroxy-3-methyl-2-oxopentanoate + NADPH + H+ (R05068, EC 1.1.1.86). Catalysed by ketol-acid reductoisomerase: BFG52_13190.
(9) (R)-2,3-Dihydroxy-3-methylpentanoate => (S)-3-Methyl-2-oxopentanoic acid. (R)-2,3-Dihydroxy-3-methylpentanoate <=> (S)-3-Methyl-2-oxopentanoic acid + H2O (R05070, EC 4.2.1.9). Catalysed by dihydroxy-acid dehydratase: BFG52_00175.
(10) (S)-3-Methyl-2-oxopentanoic acid => L-Isoleucine. L-Isoleucine + 2-Oxoglutarate <=> (S)-3-Methyl-2-oxopentanoic acid + L-Glutamate (R02199, EC 2.6.1.42). Catalysed by branched-chain amino acid aminotransferase: BFG52_03215.

Leucine biosynthesis, 2-oxoisovalerate => 2-oxoisocaproate (module M00432, complete in this genome)
(1) 3-Methyl-2-oxobutanoic acid + Acetyl-CoA => alpha-Isopropylmalate. alpha-Isopropylmalate + CoA <=> Acetyl-CoA + 3-Methyl-2-oxobutanoic acid + H2O (R01213, EC 2.3.3.13). Catalysed by 2-isopropylmalate synthase: BFG52_14015, BFG52_14320.
(2) alpha-Isopropylmalate <=> (2R,3S)-3-Isopropylmalate. alpha-Isopropylmalate <=> 2-Isopropylmaleate + H2O (R03968, EC 4.2.1.33). Catalysed by 3-isopropylmalate/(R)-2-methylmalate dehydratase large subunit: BFG52_01765; 3-isopropylmalate/(R)-2-methylmalate dehydratase small subunit: BFG52_01770. Then: (2R,3S)-3-Isopropylmalate <=> 2-Isopropylmaleate + H2O (R04001, EC 4.2.1.33). Catalysed by 3-isopropylmalate/(R)-2-methylmalate dehydratase large subunit: BFG52_01765; 3-isopropylmalate/(R)-2-methylmalate dehydratase small subunit: BFG52_01770.
(3) (2R,3S)-3-Isopropylmalate => 4-Methyl-2-oxopentanoate. (2R,3S)-3-Isopropylmalate + NAD+ <=> (2S)-2-Isopropyl-3-oxosuccinate + NADH + H+ (R04426, EC 1.1.1.85). Catalysed by 3-isopropylmalate dehydrogenase: BFG52_01780. Then: 4-Methyl-2-oxopentanoate + CO2 <=> (2S)-2-Isopropyl-3-oxosuccinate (R01652). Non-enzymatic.

Isoleucine biosynthesis, pyruvate => 2-oxobutanoate (module M00535, partly present)
(1) Pyruvate => (R)-2-Methylmalate. Reaction R07399. No gene is listed for this step.
(2) (R)-2-Methylmalate => 2-Methylmaleate. (R)-2-Methylmalate <=> 2-Methylmaleate + H2O (R03896, EC 4.2.1.35). Catalysed by 3-isopropylmalate/(R)-2-methylmalate dehydratase large subunit: BFG52_01765; 3-isopropylmalate/(R)-2-methylmalate dehydratase small subunit: BFG52_01770.
(3) 2-Methylmaleate => D-erythro-3-Methylmalate. 2-Methylmaleate + H2O <=> D-erythro-3-Methylmalate (R03898, EC 4.2.1.35). Catalysed by 3-isopropylmalate/(R)-2-methylmalate dehydratase large subunit: BFG52_01765; 3-isopropylmalate/(R)-2-methylmalate dehydratase small subunit: BFG52_01770.
(4) D-erythro-3-Methylmalate => 2-Oxobutanoate. 2-Oxobutanoate + CO2 + NADH + H+ <=> D-erythro-3-Methylmalate + NAD+ (R00994, EC 1.1.1.85). Catalysed by 3-isopropylmalate dehydrogenase: BFG52_01780.

Further reactions
  L-Threonine => 2-Oxobutanoate. L-Threonine <=> 2-Oxobutanoate + Ammonia (R00996, EC 4.3.1.19). Catalysed by threonine dehydratase: BFG52_09315, BFG52_11840.
  3-Methyl-2-oxobutanoic acid <=> L-Valine. L-Valine + Pyruvate <=> 3-Methyl-2-oxobutanoic acid + L-Alanine (R01215, EC 2.6.1.66). Catalysed by alanine-synthesizing transaminase: BFG52_08880.
  L-Leucine <=> 4-Methyl-2-oxopentanoate. L-Leucine + 2-Oxoglutarate <=> 4-Methyl-2-oxopentanoate + L-Glutamate (R01090, EC 2.6.1.42). Catalysed by branched-chain amino acid aminotransferase: BFG52_03215.

Modules complete in this genome
  Valine/isoleucine biosynthesis, pyruvate => valine / 2-oxobutanoate => isoleucine (M00019)
  Isoleucine biosynthesis, threonine => 2-oxobutanoate => isoleucine (M00570)
  Leucine biosynthesis, 2-oxoisovalerate => 2-oxoisocaproate (M00432)
